# Protein biosynthesis > ribosome biogenesis > small ribosomal subunit (SSU) > SSU processome > pre-40S ribosomal subunit nuclear export > export factor (Dim2)

Organism: Malus domestica
Source: MapMan bin assignment (PLAZA 5.0)

Genes assigned to this bin (2):
- MD03G1039400
- MD11G1039900

Identifier: 17.1.3.2.2.2
Parent bin: Protein biosynthesis > ribosome biogenesis > small ribosomal subunit (SSU) > SSU processome > pre-40S ribosomal subunit nuclear export
